Polypeptide chain elongation in Streptomyces indicus

Class: Protein biosynthesis. Proteins placed by automatic annotation (unreviewed entries).

Other members. Genes: efp (SAMN05421806_103132, A0A1G8XCL2)
